One subsystem of EMBL GEMs Mesorhizobium australicum B5P, a genome-scale metabolic model of Mesorhizobium australicum B5P: 132 reactions and 110 genes.
The model file names no subsystems; reactions are grouped by the subsystem or pathway that their identifiers have in BiGG, VMH, KEGG or MetaCyc, so a group may be only a fragment of its pathway.

1. Acyl-carrier protein synthase, EC 2.7.8.7
   Apoprotein + CoA → Acyl carrier protein + H+ + Adenosine 3',5'-bisphosphate  (cytosol)
   Genes: WP_085464820.1

2. 4-aminobenzoate synthase, EC 4.1.3.38
   4-amino-4-deoxychorismate → 4-Aminobenzoate + H+ + Pyruvate  (cytosol)
   Genes: WP_085464879.1

3. Dihydropteroate synthase, EC 2.5.1.15
   4-Aminobenzoate + 6-hydroxymethyl-dihydropterin pyrophosphate → Dihydropteroate + Diphosphate  (cytosol)
   Genes: WP_085465511.1

4. Dihydrofolate synthase, EC 6.3.2.17
   ATP + Dihydropteroate + L-Glutamate → ADP + 7,8-Dihydrofolate + H+ + Phosphate  (cytosol)
   Genes: WP_085467486.1

5. Dihydrofolate reductase, EC 1.5.1.3
   7,8-Dihydrofolate + H+ + NADPH ⇌ NADP+ + 5,6,7,8-Tetrahydrofolate  (cytosol)
   Genes: WP_085464903.1 or WP_085465181.1

6. S-adenosylmethione:2-demthylmenaquinole methyltransferase (menaquinone 8), EC 2.1.1.163
   2-Demethylmenaquinol 8 + S-Adenosyl-L-methionine → S-Adenosyl-L-homocysteine + H+ + Menaquinol 8  (cytosol)
   Genes: WP_085463579.1

7. Aspartate 1-decarboxylase, EC 4.1.1.15
   L-Aspartate + H+ → Beta-Alanine + CO2  (cytosol)
   Genes: WP_085465418.1

8. Pantothenate synthase, EC 6.3.2.1
   Beta-Alanine + ATP + (R)-Pantoate → AMP + H+ + (R)-Pantothenate + Diphosphate  (cytosol)

9. Pantothenate kinase, EC 2.7.1.33
   ATP + (R)-Pantothenate → D-4'-Phosphopantothenate + ADP + H+  (cytosol)
   Genes: WP_085462948.1

10. Phosphopantothenate-cysteine ligase, EC 6.3.2.5
   D-4'-Phosphopantothenate + CTP + L-Cysteine → N-((R)-4-Phosphopantothenoyl)-L-cysteine + CMP + H+ + Diphosphate  (cytosol)
   Genes: WP_085463582.1

11. Phosphopantothenoylcysteine decarboxylase, EC 4.1.1.36
   N-((R)-4-Phosphopantothenoyl)-L-cysteine + H+ → CO2 + Pantetheine 4'-phosphate  (cytosol)
   Genes: WP_085463582.1

12. Pantetheine-phosphate adenylyltransferase, EC 2.7.7.3
   ATP + H+ + Pantetheine 4'-phosphate → Dephospho-CoA + Diphosphate  (cytosol)
   Genes: WP_085465405.1

13. Dephospho-CoA kinase, EC 2.7.1.24
   ATP + Dephospho-CoA → ADP + CoA + H+  (cytosol)
   Genes: WP_085462928.1

14. L-aspartate oxidase, EC 1.4.3.16
   L-Aspartate + O2 → H+ + Hydrogen peroxide + Iminoaspartate  (cytosol)

15. Quinolinate synthase, EC 2.5.1.72
   Dihydroxyacetone phosphate + Iminoaspartate → 2 H2O + Phosphate + Quinolinate  (cytosol)

16. Nicotinate-nucleotide diphosphorylase (carboxylating), EC 2.4.2.19
   2 H+ + 5-Phospho-alpha-D-ribose 1-diphosphate + Quinolinate → CO2 + Nicotinate D-ribonucleotide + Diphosphate  (cytosol)

17. Biotin synthase, EC 2.8.1.6
   Dethiobiotin + 2 Sulfur ⇌ Biotin + Hydrogen sulfide  (cytosol)

18. Cyclic pyranopterin monophosphate synthase, EC 4.1.99.18
   GTP + H2O → Cyclic pyranopterin monophosphate + Diphosphate  (cytosol)
   Genes: WP_085465327.1 and WP_085465527.1

19. Molybdopterin synthase
   Cyclic pyranopterin monophosphate + Cu2+ + 2 MoaD Protein with thiocarboxylate → 5 H+ + 2 MoaD Protein with carboxylate + Molybdopterin  (cytosol)

20. Molybdopterin synthase sulfurylase
   ATP + H+ + MoaD Protein with carboxylate → MoaD Protein with bound AMP + Diphosphate  (cytosol)

21. MoaD sulfuration (nadh, assumed)
   IscS with bound sulfur + MoaD Protein with bound AMP + NADH → AMP + IscS sulfur acceptor protein + MoaD Protein with thiocarboxylate + NAD+  (cytosol)

22. ISC Cysteine desulfuration
   L-Cysteine + IscS sulfur acceptor protein → L-Alanine + IscS with bound sulfur  (cytosol)
   Genes: WP_085465135.1

23. Alanine transaminase
   L-Alanine + Pyridoxal 5'-phosphate → Pyridoxamine 5'-phosphate + Pyruvate  (cytosol)
   Genes: WP_085464950.1

24. Hypothetical enyme, EC 3.1.3.74
   H2O + Pyridoxamine 5'-phosphate → Phosphate + Pyridoxamine  (cytosol)

25. Pyridoxamine kinase, EC 2.7.1.35
   ATP + Pyridoxamine → ADP + H+ + Pyridoxamine 5'-phosphate  (cytosol)
   Genes: WP_085467149.1

26. Pyridoxamine 5'-phosphate oxidase, EC 1.4.3.5
   H2O + O2 + Pyridoxamine 5'-phosphate → Hydrogen peroxide + Ammonium + Pyridoxal 5'-phosphate  (cytosol)
   Genes: WP_085464464.1

27. D-alanine transaminase
   D-Alanine + Pyridoxal 5'-phosphate → Pyridoxamine 5'-phosphate + Pyruvate  (cytosol)
   Genes: WP_085464950.1

28. Pyridoxal 5-phosphate phosphatase, EC 3.1.3.74
   H2O + Pyridoxal 5'-phosphate → Phosphate + Pyridoxal  (cytosol)
   Genes: WP_085467149.1

29. Pyridoxal kinase, EC 2.7.1.35
   ATP + Pyridoxal → ADP + H+ + Pyridoxal 5'-phosphate  (cytosol)
   Genes: WP_085467149.1

30. Molybdopterin adenylyltransferase, EC 2.7.7.75
   ATP + H+ + Molybdopterin → Adenylated molybdopterin + Diphosphate  (cytosol)
   Genes: WP_085464440.1

31. Bis-molybdenum cofactor synthase
   Molybdenum cofactor + Adenylated molybdopterin → AMP + Bis-molybdenum cofactor + Cu2+  (cytosol)
   Genes: WP_085465528.1

32. Bis-molybdopterin guanine dinucleotide synthase (single GDP)
   Bis-molybdenum cofactor + GTP + H+ → Bis-molybdopterin mono-guanine dinucleotide + Diphosphate  (cytosol)
   Genes: WP_085465323.1 or (WP_085465322.1 and WP_085465323.1)

33. Bis-molybdopterin guanine dinucleotide synthase
   Bis-molybdopterin mono-guanine dinucleotide + GTP + H+ → Bis-molybdopterin guanine dinucleotide + Diphosphate  (cytosol)
   Genes: WP_085465323.1 or (WP_085465322.1 and WP_085465323.1)

34. Molybdenum cofactor synthase
   2 H+ + Molybdate + Adenylated molybdopterin → AMP + Cu2+ + H2O + Molybdenum cofactor  (cytosol)
   Genes: WP_085465528.1

35. 3,4-Dihydroxy-2-butanone-4-phosphate synthase, EC 4.1.99.12
   D-Ribulose 5-phosphate → 3,4-dihydroxy-2-butanone 4-phosphate + Formate + H+  (cytosol)
   Genes: WP_085464471.1

36. Riboflavin synthase, EC 2.5.1.78
   4-(1-D-Ribitylamino)-5-aminouracil + 3,4-dihydroxy-2-butanone 4-phosphate → 6,7-Dimethyl-8-(1-D-ribityl)lumazine + 2 H2O + Phosphate  (cytosol)
   Genes: WP_085467796.1

37. Riboflavin synthase, EC 2.5.1.9
   2 6,7-Dimethyl-8-(1-D-ribityl)lumazine → 4-(1-D-Ribitylamino)-5-aminouracil + Riboflavin  (cytosol)
   Genes: WP_085464952.1 or WP_085464954.1

38. Riboflavin kinase, EC 2.7.1.26
   ATP + Riboflavin → ADP + FMN + H+  (cytosol)
   Genes: WP_085463600.1 or WP_085464256.1

39. FMN adenylyltransferase, EC 2.7.7.2
   ATP + FMN + H+ → FAD + Diphosphate  (cytosol)
   Genes: WP_085464256.1

40. FMN reductase, EC 1.5.1.42
   FMN + H+ + NADH → Reduced FMN + NAD+  (cytosol)
   Genes: WP_085464690.1 or WP_085464776.1 or WP_085467349.1

41. FMN reductase, EC 1.5.1.39
   FMN + H+ + NADPH → Reduced FMN + NADP+  (cytosol)
   Genes: WP_085464690.1 or WP_085467349.1

42. 1,4-dihydroxy-2-napthoyl-CoA synthase
   H+ + O-Succinylbenzoyl-CoA → 1,4-dihydroxy-2-napthoyl-CoA + H2O  (cytosol)
   Genes: WP_085466768.1

43. 1,4-dihydroxy-2-napthoyl-CoA thioesterase
   1,4-dihydroxy-2-napthoyl-CoA + H2O → CoA + 1,4-Dihydroxy-2-naphthoate + H+  (cytosol)
   Genes: WP_085466982.1

44. 1,4-dihydroxy-2-naphthoate octaprenyltransferase
   1,4-Dihydroxy-2-naphthoate + All-trans-Octaprenyl diphosphate → 2-Demethylmenaquinone 8 + CO2 + H+ + Diphosphate  (cytosol)

45. S-adenosylmethione:2-demethylmenaquinone methyltransferase
   2-Demethylmenaquinone 8 + S-Adenosyl-L-methionine → S-Adenosyl-L-homocysteine + H+ + Menaquinone 8  (cytosol)
   Genes: WP_085463579.1

46. 1-Deoxy-D-xylulose kinase, EC 2.7.1
   ATP + 1-deoxy-D-xylulose → ADP + 1-deoxy-D-xylulose 5-phosphate + H+  (cytosol)
   Genes: WP_085466510.1

47. 1-deoxy-D-xylulose reductoisomerase, EC 1.1.1.267
   1-deoxy-D-xylulose 5-phosphate + H+ + NADPH → 2-C-methyl-D-erythritol 4-phosphate + NADP+  (cytosol)

48. 2-C-methyl-D-erythritol 4-phosphate cytidylyltransferase, EC 2.7.7.60
   2-C-methyl-D-erythritol 4-phosphate + CTP + H+ → 4-(cytidine 5'-diphospho)-2-C-methyl-D-erythritol + Diphosphate  (cytosol)

49. 4-(cytidine 5'-diphospho)-2-C-methyl-D-erythritol kinase, EC 2.7.1.148
   4-(cytidine 5'-diphospho)-2-C-methyl-D-erythritol + ATP → 2-phospho-4-(cytidine 5'-diphospho)-2-C-methyl-D-erythritol + ADP + H+  (cytosol)
   Genes: WP_085467622.1

50. 2-C-methyl-D-erythritol 2,4-cyclodiphosphate synthase, EC 4.6.1.12
   2-phospho-4-(cytidine 5'-diphospho)-2-C-methyl-D-erythritol → 2-C-methyl-D-erythritol 2,4-cyclodiphosphate + CMP  (cytosol)
   Genes: WP_085465482.1

51. 2C-methyl-D-erythritol 2,4 cyclodiphosphate dehydratase
   2-C-methyl-D-erythritol 2,4-cyclodiphosphate + NADH → 1-hydroxy-2-methyl-2-(E)-butenyl 4-diphosphate + H2O + NAD+  (cytosol)
   Genes: WP_085467389.1

52. 1-hydroxy-2-methyl-2-(E)-butenyl 4-diphosphate reductase (dmpp), EC 1.17.1.2
   H+ + 1-hydroxy-2-methyl-2-(E)-butenyl 4-diphosphate + NADH → Dimethylallyl diphosphate + H2O + NAD+  (cytosol)
   Genes: WP_085463013.1 or WP_085464490.1

53. Dimethylallyltranstransferase, EC 2.5.1.1
   Dimethylallyl diphosphate + Isopentenyl diphosphate → Geranyl diphosphate + Diphosphate  (cytosol)
   Genes: WP_085467626.1 or WP_085467909.1

54. Geranyltranstransferase, EC 2.5.1.10
   Geranyl diphosphate + Isopentenyl diphosphate → Farnesyl diphosphate + Diphosphate  (cytosol)
   Genes: WP_085467626.1 or WP_085467909.1

55. Heme O synthase, EC 2.5.1.-
   Farnesyl diphosphate + H2O + Protoheme → Heme O + Diphosphate  (cytosol)
   Genes: WP_085464485.1

56. Octaprenyl pyrophosphate synthase, EC 2.5.1.90
   Farnesyl diphosphate + 5 Isopentenyl diphosphate → All-trans-Octaprenyl diphosphate + 5 Diphosphate  (cytosol)
   Genes: WP_085467626.1

57. Hydroxybenzoate octaprenyltransferase, EC 2.5.1.39
   4-Hydroxybenzoate + All-trans-Octaprenyl diphosphate → 3-Octaprenyl-4-hydroxybenzoate + Diphosphate  (cytosol)
   Genes: WP_085464724.1

58. Octaprenyl-hydroxybenzoate decarboxylase, EC 4.1.1.98
   3-Octaprenyl-4-hydroxybenzoate + H+ → 2-Octaprenylphenol + CO2  (cytosol)
   Genes: WP_085466579.1 or WP_085466582.1 or (WP_085466579.1 and WP_085466582.1)

59. 2-Octaprenylphenol hydroxylase
   2-Octaprenylphenol + 0.5 O2 → 2-Octaprenyl-6-hydroxyphenol  (cytosol)
   Genes: WP_085463580.1

60. Undecaprenyl diphosphate synthase, EC 2.5.1, 2.5.1.31, 2.5.1.
   Farnesyl diphosphate + 8 Isopentenyl diphosphate → 8 Diphosphate + Undecaprenyl diphosphate  (cytosol)
   Genes: WP_085467738.1

61. 1-hydroxy-2-methyl-2-(E)-butenyl 4-diphosphate reductase (ipdp), EC 1.17.1.2
   H+ + 1-hydroxy-2-methyl-2-(E)-butenyl 4-diphosphate + NADH → H2O + Isopentenyl diphosphate + NAD+  (cytosol)
   Genes: WP_085463013.1 or WP_085464490.1

62. Pyridoxine 5'-phosphate synthase
   1-deoxy-D-xylulose 5-phosphate + NAD+ + O-Phospho-4-hydroxy-L-threonine → CO2 + H+ + 2 H2O + NADH + Pyridoxine 5'-phosphate + Phosphate  (cytosol)
   Genes: (WP_085462414.1 and WP_085462415.1) or (WP_085464882.1 and WP_085465196.1)

63. Pyridoxine 5'-phosphate oxidase, EC 1.4.3.5
   O2 + Pyridoxine 5'-phosphate → Hydrogen peroxide + Pyridoxal 5'-phosphate  (cytosol)
   Genes: WP_085464464.1

64. Pyridoxine 5-phosphate phosphatase, EC 3.1.3.74
   H2O + Pyridoxine 5'-phosphate → Phosphate + Pyridoxine  (cytosol)
   Genes: WP_085467149.1

65. Pyridoxine kinase, EC 2.7.1.35
   ATP + Pyridoxine → ADP + H+ + Pyridoxine 5'-phosphate  (cytosol)
   Genes: WP_085467149.1

66. Erythrose 4-phosphate dehydrogenase, EC 1.2.1.72
   D-Erythrose 4-phosphate + H2O + NAD+ ⇌ 4-Phospho-D-erythronate + 2 H+ + NADH  (cytosol)
   Genes: WP_085467223.1

67. Erythronate 4-phosphate (4per) dehydrogenase, EC 1.1.1.290
   4-Phospho-D-erythronate + NAD+ ⇌ H+ + NADH + 2-Oxo-3-hydroxy-4-phosphobutanoate  (cytosol)

68. O-Phospho-4-hydroxy-L-threonine:2-oxoglutarate aminotransferase, EC 2.6.1.52
   L-Glutamate + 2-Oxo-3-hydroxy-4-phosphobutanoate ⇌ 2-Oxoglutarate + O-Phospho-4-hydroxy-L-threonine  (cytosol)

69. 4-Hydroxy-L-threonine synthase, EC 4.2.3.1
   H2O + O-Phospho-4-hydroxy-L-threonine → 4-Hydroxy-L-threonine + Phosphate  (cytosol)
   Genes: WP_085464332.1 or WP_085464498.1

70. 4-Hydroxy-L-threonine kinase, EC 2.7.1
   4-Hydroxy-L-threonine + ATP → ADP + H+ + O-Phospho-4-hydroxy-L-threonine  (cytosol)

71. FAD reductase, EC 1.5.1.45
   FAD + H+ + NADH → FADH2 + NAD+  (cytosol)
   Genes: WP_085465622.1

72. GDP diphosphokinase, EC 2.7.6.5
   ATP + GDP → AMP + H+ + Guanosine 3',5'-bis(diphosphate)  (cytosol)
   Genes: WP_085464818.1

73. Guanosine-3',5'-bis(diphosphate) 3'-diphosphatase, EC 3.1.7.2
   H2O + Guanosine 3',5'-bis(diphosphate) → GDP + Diphosphate  (cytosol)

74. Gamma-glutamylcysteine synthetase, EC 6.3.2.2
   ATP + L-Cysteine + L-Glutamate → ADP + Gamma-L-Glutamyl-L-cysteine + H+ + Phosphate  (cytosol)

75. Glutathione synthetase, EC 6.3.2.3
   ATP + Gamma-L-Glutamyl-L-cysteine + Glycine → ADP + Reduced glutathione + H+ + Phosphate  (cytosol)
   Genes: WP_085463304.1

76. Formaldehyde glutathione ligase (spontaneous), EC 4.4.1.22
   Formaldehyde + Reduced glutathione ⇌ Hydroxymethylglutathione  (cytosol)
   Genes: none (spontaneous)

77. Formaldehyde dehydrogenase, EC 1.1.1, 1.1.1.284
   Hydroxymethylglutathione + NAD+ ⇌ S-Formylglutathione + H+ + NADH  (cytosol)
   Genes: WP_085465052.1

78. S-Formylglutathione hydralase, EC 3.1.2.12
   S-Formylglutathione + H2O → Formate + Reduced glutathione + H+  (cytosol)
   Genes: WP_085465046.1

79. Glutathione oxidoreductase, EC 1.8.1.7
   Oxidized glutathione + H+ + NADPH ⇌ 2 Reduced glutathione + NADP+  (cytosol)
   Genes: WP_085464996.1

80. GTP cyclohydrolase I, EC 3.5.4.16
   GTP + H2O → 2-Amino-4-hydroxy-6-(erythro-1,2,3-trihydroxypropyl)dihydropteridine triphosphate + Formate + H+  (cytosol)
   Genes: WP_085465029.1

81. Dihydroneopterin triphosphate pyrophosphatase, EC 3.6.1.67
   2-Amino-4-hydroxy-6-(erythro-1,2,3-trihydroxypropyl)dihydropteridine triphosphate + H2O → Dihydroneopterin monophosphate + H+ + Diphosphate  (cytosol)
   Genes: WP_085463935.1 or WP_085465286.1 or WP_085466853.1 or WP_085466959.1

82. Dihydroneopterin monophosphate dephosphorylase, EC 3.6.1.-
   Dihydroneopterin monophosphate + H2O → Dihydroneopterin + Phosphate  (cytosol)
   Genes: WP_085463935.1 or WP_085465286.1 or WP_085466959.1

83. Dihydroneopterin aldolase reversible, EC 4.1.2.25
   Dihydroneopterin ⇌ 6-hydroxymethyl dihydropterin + Glycolaldehyde  (cytosol)
   Genes: WP_085467295.1

84. 6-hydroxymethyl-dihydropterin pyrophosphokinase, EC 2.7.6.3
   6-hydroxymethyl dihydropterin + ATP → 6-hydroxymethyl-dihydropterin pyrophosphate + AMP + H+  (cytosol)
   Genes: WP_085465509.1

85. GTP cyclohydrolase II (25drapp), EC 3.5.4.25
   GTP + 3 H2O → 2,5-Diamino-6-(ribosylamino)-4-(3H)-pyrimidinone 5'-phosphate + Formate + 2 H+ + Diphosphate  (cytosol)
   Genes: WP_085464471.1

86. Diaminohydroxyphosphoribosylaminopryrimidine deaminase (25drapp), EC 3.5.4.26
   2,5-Diamino-6-(ribosylamino)-4-(3H)-pyrimidinone 5'-phosphate + H+ + H2O → 5-Amino-6-(5'-phosphoribosylamino)uracil + Ammonium  (cytosol)
   Genes: WP_085467677.1

87. 5-amino-6-(5-phosphoribosylamino)uracil reductase, EC 1.1.1.193
   5-Amino-6-(5'-phosphoribosylamino)uracil + H+ + NADPH → 5-Amino-6-(5'-phosphoribitylamino)uracil + NADP+  (cytosol)
   Genes: WP_085467677.1

88. Pyrimidine phosphatase, EC 3.1.3.-
   5-Amino-6-(5'-phosphoribitylamino)uracil + H2O → 4-(1-D-Ribitylamino)-5-aminouracil + Phosphate  (cytosol)

89. GTP diphosphokinase, EC 2.7.6.5
   ATP + GTP → AMP + Guanosine 3'-diphosphate 5'-triphosphate + H+  (cytosol)
   Genes: WP_085464818.1

90. Guanosine-5'-triphosphate,3'-diphosphate diphosphatase, EC 3.6.1.40
   Guanosine 3'-diphosphate 5'-triphosphate + H2O → H+ + Phosphate + Guanosine 3',5'-bis(diphosphate)  (cytosol)
   Genes: WP_085464926.1

91. Isochorismate synthase, EC 5.4.4.2
   Chorismate ⇌ Isochorismate  (cytosol)

92. Isochorismatase, EC 3.3.2.1
   H2O + Isochorismate → 2,3-Dihydro-2,3-dihydroxybenzoate + Pyruvate  (cytosol)

93. 2,3-dihydro-2,3-dihydroxybenzoate dehydrogenase, EC 1.3.1.28
   2,3-Dihydro-2,3-dihydroxybenzoate + NAD+ ⇌ 2,3-Dihydroxybenzoate + H+ + NADH  (cytosol)
   Genes: WP_085463262.1 or WP_085466769.1

94. 2,3-dihydroxybenzoate adenylate synthase, EC 2.7.7.58
   2,3-Dihydroxybenzoate + ATP → (2,3-Dihydroxybenzoyl)adenylate + Diphosphate  (cytosol)

95. Enterochelin synthase
   3 (2,3-Dihydroxybenzoyl)adenylate + 3 L-seryl-AMP → 6 AMP + Enterochelin + 6 H+  (cytosol)

96. Lipoyl(octanoyl) transferase
   H+ + Octanoyl-ACP (n-C8:0ACP) → Acyl carrier protein + Octanoate (protein bound)  (cytosol)
   Genes: WP_085465722.1

97. Lipoate synthase
   [4Fe-4S] iron-sulfur cluster + 2 S-Adenosyl-L-methionine + H+ + NAD+ + Octanoate (protein bound) → [2Fe-2S] iron-sulfur cluster + 2 5'-Deoxyadenosine + 2 Fe2+ + Lipoate (protein bound) + 2 L-Methionine + NADH  (cytosol)
   Genes: WP_085465486.1

98. Biotin synthase
   [2Fe-2S] iron-sulfur cluster + S-Adenosyl-L-methionine + Dethiobiotin → [2Fe-1S] desulfurated iron-sulfur cluster + Biotin + 5'-Deoxyadenosine + H+ + L-Methionine  (cytosol)

99. SUF [2Fe-2S] regeneration
   [2Fe-1S] desulfurated iron-sulfur cluster + ATP + H2O + SufBCD scaffold complex + SufSE with bound sulfur → ADP + 5 H+ + Phosphate + SufBCD with bound [2Fe-2S] cluster + SufSE sulfur acceptor complex  (cytosol)
   Genes: WP_085464677.1 and WP_085465136.1 and WP_085465138.1 and WP_085465139.1 and WP_085467694.1

100. SUF [2Fe-2S] Synthesis II
   ATP + FADH2 + 2 Fe2+ + H2O + SufBCD with bound [2Fe-2S] cluster + 2 SufSE with bound sulfur → ADP + FAD + 7 H+ + Phosphate + SufBCD with two bound [2Fe-2S] clusters + 2 SufSE sulfur acceptor complex  (cytosol)

101. SUF [4Fe-4S] Reduction
   FADH2 + 2 H+ + SufBCD with two bound [2Fe-2S] clusters → FAD + SufBCD with bound [4Fe-4S] cluster  (cytosol)
   Genes: WP_085465136.1 and WP_085465138.1 and WP_085467694.1

102. SUF [4Fe-4S] Transfer
   4 H+ + SufBCD with bound [4Fe-4S] cluster → [4Fe-4S] iron-sulfur cluster + SufBCD scaffold complex  (cytosol)
   Genes: (WP_085465136.1 and WP_085465138.1 and WP_085465144.1 and WP_085467694.1) or (WP_085465136.1 and WP_085465138.1 and WP_085467694.1 and WP_085467746.1)

103. SUF Cysteine desulfuration
   L-Cysteine + SufSE sulfur acceptor complex → L-Alanine + SufSE with bound sulfur  (cytosol)
   Genes: WP_085464677.1 and WP_085465139.1

104. SUF [2Fe-2S] Transfer
   4 H+ + SufBCD with bound [2Fe-2S] cluster → [2Fe-2S] iron-sulfur cluster + SufBCD scaffold complex  (cytosol)
   Genes: (WP_085465136.1 and WP_085465138.1 and WP_085465144.1 and WP_085467694.1) or (WP_085465136.1 and WP_085465138.1 and WP_085467694.1 and WP_085467746.1)

105. 5'-deoxyadenosine nuclosidase
   5'-Deoxyadenosine + H2O → 5'-deoxyribose + Adenine  (cytosol)
   Genes: WP_085464313.1

106. Ferrochelatase, EC 4.99.1.1
   Fe2+ + Protoporphyrin → 2 H+ + Protoheme  (cytosol)
   Genes: WP_085466339.1

107. Sirohydrochlorin ferrochelatase, EC 4.99.1.4
   Fe2+ + Sirohydrochlorin → 3 H+ + Siroheme  (cytosol)
   Genes: WP_085462986.1 or WP_085466194.1

108. 3-methyl-2-oxobutanoate hydroxymethyltransferase, EC 2.1.2.11
   3-Methyl-2-oxobutanoate + H2O + 5,10-Methylenetetrahydrofolate → 2-Dehydropantoate + 5,6,7,8-Tetrahydrofolate  (cytosol)

109. 2-dehydropantoate 2-reductase, EC 1.1.1.169
   2-Dehydropantoate + H+ + NADPH → NADP+ + (R)-Pantoate  (cytosol)
   Genes: WP_085463424.1 or WP_085465202.1

110. NAD diphosphatase, EC 3.6.1.9
   H2O + NAD+ → AMP + 2 H+ + NMN  (cytosol)
   Genes: WP_085463643.1 or WP_085467777.1

111. Nicotinamide-nucleotide adenylyltransferase, EC 2.7.7.18
   ATP + H+ + NMN → NAD+ + Diphosphate  (cytosol)
   Genes: WP_085464839.1

112. NAD kinase, EC 2.7.1.23
   ATP + NAD+ → ADP + H+ + NADP+  (cytosol)
   Genes: WP_085465149.1

113. NAD synthase (nh3), EC 6.3.1.5
   ATP + Deamino-NAD+ + Ammonium → AMP + H+ + NAD+ + Diphosphate  (cytosol)
   Genes: WP_085465007.1

114. Nicotinamidase, EC 3.5.1.19
   H2O + Nicotinamide → Nicotinate + Ammonium  (cytosol)
   Genes: WP_085464006.1 or WP_085467017.1 or WP_085467077.1

115. Nicotinic acid mononucleotide pyrophosphorylase, EC 6.3.4.21
   ATP + H2O + Nicotinate + 5-Phospho-alpha-D-ribose 1-diphosphate → ADP + Nicotinate D-ribonucleotide + Phosphate + Diphosphate  (cytosol)
   Genes: WP_085463999.1

116. Naphthoate synthase, EC 4.1.3.36
   O-Succinylbenzoyl-CoA → CoA + 1,4-Dihydroxy-2-naphthoate  (cytosol)
   Genes: WP_085466768.1

117. Ribosylnicotinamide kinase, EC 2.7.1.22
   ATP + N Ribosylnicotinamide C11H15N2O5 → ADP + H+ + NMN  (cytosol)
   Genes: WP_085466494.1

118. (L-seryl)adenylate synthase
   ATP + H+ + L-Serine ⇌ Diphosphate + L-seryl-AMP  (cytosol)
   Genes: WP_056242025.1

119. Thiamine kinase, EC 2.7.1.89
   ATP + Thiamin → ADP + H+ + Thiamin monophosphate  (cytosol)

120. Thiamine-phosphate kinase, EC 2.7.4.16
   ATP + Thiamin monophosphate → ADP + Thiamine diphosphate  (cytosol)

121. Coproporphyrinogen oxidase (O2 required), EC 1.3.3.3
   Coproporphyrinogen III + 2 H+ + O2 → 2 CO2 + 2 H2O + Protoporphyrinogen IX  (cytosol)
   Genes: WP_085466057.1

122. Protoporphyrinogen oxidase (aerobic), EC 1.3.3.4
   1.5 O2 + Protoporphyrinogen IX → 3 H2O + Protoporphyrin  (cytosol)
   Genes: WP_085462923.1 or WP_085466569.1 or WP_085466841.1

123. Oxygen Independent coproporphyrinogen-III oxidase, EC 1.3.99.22
   2 S-Adenosyl-L-methionine + Coproporphyrinogen III → 2 CO2 + 2 5'-Deoxyadenosine + 2 L-Methionine + Protoporphyrinogen IX  (cytosol)
   Genes: WP_085463162.1 or WP_085463509.1 or WP_085463948.1

124. Glutamate-1-semialdehyde aminotransferase, EC 5.4.3.8
   L-Glutamate 1-semialdehyde ⇌ 5-Amino-4-oxopentanoate  (cytosol)
   Genes: WP_085466455.1

125. Porphobilinogen synthase, EC 4.2.1.24
   2 5-Amino-4-oxopentanoate → H+ + 2 H2O + Porphobilinogen  (cytosol)
   Genes: WP_085464944.1

126. Hydroxymethylbilane synthase, EC 4.3.1.8
   H2O + 4 Porphobilinogen → Hydroxymethylbilane + 4 Ammonium  (cytosol)

127. Uroporphyrinogen-III synthase, EC 4.2.1.75
   Hydroxymethylbilane → H2O + Uroporphyrinogen III  (cytosol)

128. Uroporphyrinogen methyltransferase, EC 2.1.1.107
   2 S-Adenosyl-L-methionine + Uroporphyrinogen III → 2 S-Adenosyl-L-homocysteine + Dihydrosirohydrochlorin + H+  (cytosol)
   Genes: WP_085462986.1 or WP_085466194.1

129. Sirohydrochlorin dehydrogenase (NAD), EC 1.3.1.76
   Dihydrosirohydrochlorin + NAD+ → H+ + NADH + Sirohydrochlorin  (cytosol)
   Genes: WP_085462986.1 or WP_085466194.1

130. Uroporphyrinogen decarboxylase (uroporphyrinogen III), EC 4.1.1.37
   4 H+ + Uroporphyrinogen III → 4 CO2 + Coproporphyrinogen III  (cytosol)
   Genes: WP_085462924.1

131. Glutamyl-tRNA reductase, EC 1.2.1.70
   L-Glutamyl-tRNA(Glu) + H+ + NADPH → L-Glutamate 1-semialdehyde + NADP+ + TRNA (Glu)  (cytosol)

132. Glutamyl-tRNA synthetase, EC 6.1.1.24
   ATP + L-Glutamate + TRNA (Glu) → AMP + L-Glutamyl-tRNA(Glu) + Diphosphate  (cytosol)
   Genes: WP_085465010.1 or WP_085465530.1 or WP_085466868.1

Subsystem: Cofactor and Prosthetic Group Biosynthesis